Glycerophospholipid metabolism in Sphingobacterium wenxiniae DSM 22789
Subsystem of EMBL GEMs Sphingobacterium wenxiniae DSM 22789, a genome-scale metabolic model of Sphingobacterium wenxiniae DSM 22789. It holds 86 reactions and 13 genes.
The model file names no subsystems; reactions are grouped by the subsystem or pathway that their identifiers have in BiGG, VMH, KEGG or MetaCyc, so a group may be only a fragment of its pathway.

1. Acyl-(acyl carrier protein):phosphate acyltransferase (C12:0)
   Dodecanoyl-ACP (n-C12:0ACP) + H+ + Phosphate -> Acyl carrier protein + Dodecanoly-phosphate (n-C12:0)  (cytosol)
   Genes: WP_093365893.1

2. Acyl-phosphate:glycerol-3-phosphate acyltransferase (C12:0)
   Dodecanoly-phosphate (n-C12:0) + Glycerol 3-phosphate -> 1-dodecanoyl-sn-glycerol 3-phosphate + H+ + Phosphate  (cytosol)
   Genes: WP_093365269.1

3. 1-tetradecanoyl-sn-glycerol 3-phosphate O-acyltransferase (n-C12:0), EC 2.3.1.51
   1-dodecanoyl-sn-glycerol 3-phosphate + Dodecanoyl-ACP (n-C12:0ACP) -> Acyl carrier protein + 1,2-didodecanoyl-sn-glycerol 3-phosphate  (cytosol)
   Genes: WP_093366577.1 or WP_093367298.1

4. CDP-diacylglycerol synthetase (n-C12:0), EC 2.7.7.41
   CTP + H+ + 1,2-didodecanoyl-sn-glycerol 3-phosphate -> CDP-1,2-didodecanoylglycerol + Diphosphate  (cytosol)
   Genes: WP_093367427.1

5. Phosphatidylserine syntase (n-C12:0), EC 2.7.8.8
   CDP-1,2-didodecanoylglycerol + L-Serine -> CMP + H+ + Phosphatidylserine (didodecanoyl, n-C12:0)  (cytosol)
   Genes: WP_093366876.1

6. Phosphatidylserine decarboxylase (n-C12:0), EC 4.1.1.65
   H+ + Phosphatidylserine (didodecanoyl, n-C12:0) -> CO2 + Phosphatidylethanolamine (didodecanoyl, n-C12:0)  (cytosol)
   Genes: WP_093366429.1

7. Acyl-(acyl carrier protein):phosphate acyltransferase (C14:0)
   H+ + Myristoyl-ACP (n-C14:0ACP) + Phosphate -> Acyl carrier protein + Tetradecanoyl-phosphate (n-C14:0)  (cytosol)
   Genes: WP_093365893.1

8. Acyl-phosphate:glycerol-3-phosphate acyltransferase (C14:0)
   Glycerol 3-phosphate + Tetradecanoyl-phosphate (n-C14:0) -> 1-tetradecanoyl-sn-glycerol 3-phosphate + H+ + Phosphate  (cytosol)
   Genes: WP_093365269.1

9. 1-tetradecanoyl-sn-glycerol 3-phosphate O-acyltransferase (n-C14:0), EC 2.3.1.51
   1-tetradecanoyl-sn-glycerol 3-phosphate + Myristoyl-ACP (n-C14:0ACP) -> Acyl carrier protein + 1,2-ditetradecanoyl-sn-glycerol 3-phosphate  (cytosol)
   Genes: WP_093366577.1 or WP_093367298.1

10. CDP-diacylglycerol synthetase (n-C14:0), EC 2.7.7.41
   CTP + H+ + 1,2-ditetradecanoyl-sn-glycerol 3-phosphate -> CDP-1,2-ditetradecanoylglycerol + Diphosphate  (cytosol)
   Genes: WP_093367427.1

11. Phosphatidylserine syntase (n-C14:0)
   CDP-1,2-ditetradecanoylglycerol + L-Serine -> CMP + H+ + Phosphatidylserine (ditetradecanoyl, n-C14:0)  (cytosol)
   Genes: WP_093366876.1

12. Phosphatidylserine decarboxylase (n-C14:0)
   H+ + Phosphatidylserine (ditetradecanoyl, n-C14:0) -> CO2 + Phosphatidylethanolamine (ditetradecanoyl, n-C14:0)  (cytosol)
   Genes: WP_093366429.1

13. Acyl-(acyl carrier protein):phosphate acyltransferase (C14:1)
   H+ + Phosphate + Cis-tetradec-7-enoyl-[acyl-carrier protein] (n-C14:1) -> Acyl carrier protein + Tetradecanoyl-phosphate (n-C14:1)  (cytosol)
   Genes: WP_093365893.1

14. Acyl-phosphate:glycerol-3-phosphate acyltransferase (C14:1)
   Glycerol 3-phosphate + Tetradecanoyl-phosphate (n-C14:1) -> 1-tetradec-7-enoyl-sn-glycerol 3-phosphate + H+ + Phosphate  (cytosol)
   Genes: WP_093365269.1

15. 1-tetradec-7-enoyl-sn-glycerol 3-phosphate O-acyltransferase (n-C14:1), EC 2.3.1.51
   1-tetradec-7-enoyl-sn-glycerol 3-phosphate + Cis-tetradec-7-enoyl-[acyl-carrier protein] (n-C14:1) -> Acyl carrier protein + 1,2-ditetradec-7-enoyl-sn-glycerol 3-phosphate  (cytosol)
   Genes: WP_093366577.1

16. Acyl-(acyl carrier protein):phosphate acyltransferase (C16:0)
   H+ + Palmitoyl-ACP (n-C16:0ACP) + Phosphate -> Acyl carrier protein + Hexadecanoyl-phosphate (n-C16:0)  (cytosol)
   Genes: WP_093365893.1

17. Acyl-phosphate:glycerol-3-phosphate acyltransferase (C16:0)
   Glycerol 3-phosphate + Hexadecanoyl-phosphate (n-C16:0) -> 1-hexadecanoyl-sn-glycerol 3-phosphate + H+ + Phosphate  (cytosol)
   Genes: WP_093365269.1

18. 1-hexadecanoyl-sn-glycerol 3-phosphate O-acyltransferase (n-C16:0), EC 2.3.1.51
   1-hexadecanoyl-sn-glycerol 3-phosphate + Palmitoyl-ACP (n-C16:0ACP) -> Acyl carrier protein + 1,2-dihexadecanoyl-sn-glycerol 3-phosphate  (cytosol)
   Genes: WP_093364125.1 or WP_093366577.1 or WP_093367298.1

19. CDP-diacylglycerol synthetase (n-C16:0), EC 2.7.7.41
   CTP + H+ + 1,2-dihexadecanoyl-sn-glycerol 3-phosphate -> CDP-1,2-dihexadecanoylglycerol + Diphosphate  (cytosol)
   Genes: WP_093367427.1

20. CDPPT160
   CDP-1,2-dihexadecanoylglycerol + Myo-Inositol -> CMP + H+ + Phosphatidyl 1D myo inositol  (cytosol)

21. Phosphatidylserine syntase (n-C16:0), EC 2.7.8.8
   CDP-1,2-dihexadecanoylglycerol + L-Serine -> CMP + H+ + Phosphatidylserine (dihexadecanoyl, n-C16:0)  (cytosol)
   Genes: WP_093366876.1

22. Phosphatidylserine decarboxylase (n-C16:0), EC 4.1.1.65
   H+ + Phosphatidylserine (dihexadecanoyl, n-C16:0) -> CO2 + Phosphatidylethanolamine (dihexadecanoyl, n-C16:0)  (cytosol)
   Genes: WP_093366429.1

23. Acyl-(acyl carrier protein):phosphate acyltransferase (C16:1)
   H+ + Cis-hexadec-9-enoyl-[acyl-carrier protein] (n-C16:1) + Phosphate -> Acyl carrier protein + Hexadecanoyl-phosphate (n-C16:1)  (cytosol)
   Genes: WP_093365893.1

24. Acyl-phosphate:glycerol-3-phosphate acyltransferase (C16:1)
   Glycerol 3-phosphate + Hexadecanoyl-phosphate (n-C16:1) -> 1-hexadec-9-enoyl-sn-glycerol 3-phosphate + H+ + Phosphate  (cytosol)
   Genes: WP_093365269.1

25. 1-hexadec-7-enoyl-sn-glycerol 3-phosphate O-acyltransferase (n-C16:1), EC 2.3.1.51
   1-hexadec-9-enoyl-sn-glycerol 3-phosphate + Cis-hexadec-9-enoyl-[acyl-carrier protein] (n-C16:1) -> Acyl carrier protein + 1,2-dihexadec-9-enoyl-sn-glycerol 3-phosphate  (cytosol)
   Genes: WP_093366577.1 or WP_093367298.1

26. CDP-diacylglycerol synthetase (n-C16:1), EC 2.7.7.41
   CTP + H+ + 1,2-dihexadec-9-enoyl-sn-glycerol 3-phosphate -> CDP-1,2-dihexadec-9-enoylglycerol + Diphosphate  (cytosol)
   Genes: WP_093367427.1

27. Phosphatidylglycerol synthase (n-C16:1), EC 2.7.8.5
   CDP-1,2-dihexadec-9-enoylglycerol + Glycerol 3-phosphate -> CMP + H+ + Phosphatidylglycerophosphate (dihexadec-9-enoyl, n-C16:1)  (cytosol)

28. Phosphatidylserine syntase (n-C16:1), EC 2.7.8.8
   CDP-1,2-dihexadec-9-enoylglycerol + L-Serine -> CMP + H+ + Phosphatidylserine (dihexadec-9-enoyl, n-C16:1)  (cytosol)
   Genes: WP_093366876.1

29. Phosphatidylserine decarboxylase (n-C16:1), EC 4.1.1.65
   H+ + Phosphatidylserine (dihexadec-9-enoyl, n-C16:1) -> CO2 + Phosphatidylethanolamine (dihexadec-9enoyl, n-C16:1)  (cytosol)
   Genes: WP_093366429.1

30. Acyl-(acyl carrier protein):phosphate acyltransferase (C18:0)
   H+ + Octadecanoyl-ACP (n-C18:0ACP) + Phosphate -> Acyl carrier protein + Octadecanoyl-phosphate (n-C18:0)  (cytosol)
   Genes: WP_093365893.1

31. Acyl-phosphate:glycerol-3-phosphate acyltransferase (C18:0)
   Glycerol 3-phosphate + Octadecanoyl-phosphate (n-C18:0) -> 1-octadecanoyl-sn-glycerol 3-phosphate + H+ + Phosphate  (cytosol)
   Genes: WP_093365269.1

32. 1-octadecanoyl-sn-glycerol 3-phosphate O-acyltransferase (n-C18:0), EC 2.3.1.51
   1-octadecanoyl-sn-glycerol 3-phosphate + Octadecanoyl-ACP (n-C18:0ACP) -> Acyl carrier protein + 1,2-dioctadecanoyl-sn-glycerol 3-phosphate  (cytosol)
   Genes: WP_093366577.1 or WP_093367298.1

33. CDP-diacylglycerol synthetase (n-C18:0), EC 2.7.7.41
   CTP + H+ + 1,2-dioctadecanoyl-sn-glycerol 3-phosphate -> CDP-1,2-dioctadecanoylglycerol + Diphosphate  (cytosol)
   Genes: WP_093367427.1

34. Phosphatidylserine syntase (n-C18:0), EC 2.7.8.8
   CDP-1,2-dioctadecanoylglycerol + L-Serine -> CMP + H+ + Phosphatidylserine (dioctadecanoyl, n-C18:0)  (cytosol)
   Genes: WP_093366876.1

35. Phosphatidylserine decarboxylase (n-C18:0), EC 4.1.1.65
   H+ + Phosphatidylserine (dioctadecanoyl, n-C18:0) -> CO2 + Phosphatidylethanolamine (dioctadecanoyl, n-C18:0)  (cytosol)
   Genes: WP_093366429.1

36. Acyl-(acyl carrier protein):phosphate acyltransferase (C18:1)
   H+ + Cis-octadec-11-enoyl-[acyl-carrier protein] (n-C18:1) + Phosphate -> Acyl carrier protein + Octadecanoyl-phosphate (n-C18:1)  (cytosol)
   Genes: WP_093365893.1

37. Acyl-phosphate:glycerol-3-phosphate acyltransferase (C18:1)
   Glycerol 3-phosphate + Octadecanoyl-phosphate (n-C18:1) -> 1-octadec-11-enoyl-sn-glycerol 3-phosphate + H+ + Phosphate  (cytosol)
   Genes: WP_093365269.1

38. 1-octadec-7-enoyl-sn-glycerol 3-phosphate O-acyltransferase (n-C18:1), EC 2.3.1.51
   1-octadec-11-enoyl-sn-glycerol 3-phosphate + Cis-octadec-11-enoyl-[acyl-carrier protein] (n-C18:1) -> Acyl carrier protein + 1,2-dioctadec-11-enoyl-sn-glycerol 3-phosphate  (cytosol)
   Genes: WP_093366577.1 or WP_093367298.1

39. CDP-diacylglycerol synthetase (n-C18:1), EC 2.7.7.41
   CTP + H+ + 1,2-dioctadec-11-enoyl-sn-glycerol 3-phosphate -> CDP-1,2-dioctadec-11-enoylglycerol + Diphosphate  (cytosol)
   Genes: WP_093367427.1

40. Phosphatidylserine syntase (n-C18:1), EC 2.7.8.8
   CDP-1,2-dioctadec-11-enoylglycerol + L-Serine -> CMP + H+ + Phosphatidylserine (dioctadec-11-enoyl, n-C18:1)  (cytosol)
   Genes: WP_093366876.1

41. Phosphatidylserine decarboxylase (n-C18:1), EC 4.1.1.65
   H+ + Phosphatidylserine (dioctadec-11-enoyl, n-C18:1) -> CO2 + Phosphatidylethanolamine (dioctadec-11-enoyl, n-C18:1)  (cytosol)
   Genes: WP_093366429.1

42. Diacylglycerol kinase (n-C16:0), EC 2.7.1.107
   1,2-Diacyl-sn-glycerol (dihexadecanoyl, n-C16:0) + ATP -> ADP + H+ + 1,2-dihexadecanoyl-sn-glycerol 3-phosphate  (cytosol)

43. Diacylglycerol kinase (n-C16:1)
   1,2-Diacyl-sn-glycerol (dihexadec-9-enoyl, n-C16:1) + ATP -> ADP + H+ + 1,2-dihexadec-9-enoyl-sn-glycerol 3-phosphate  (cytosol)

44. Lysophospholipase L2 (2-acylglycerophosphotidate, n-C12:0), EC 3.1.1.5
   2-dodecanoyl-sn-glycerol 3-phosphate + H2O -> Dodecanoate (n-C12:0) + Glycerol 3-phosphate + 2 H+  (cytosol)

45. Glycerol-3-phosphate acyltransferase (C12:0), EC 2.3.1.15
   Dodecanoyl-ACP (n-C12:0ACP) + Glycerol 3-phosphate -> 1-dodecanoyl-sn-glycerol 3-phosphate + Acyl carrier protein  (cytosol)
   Genes: WP_093365893.1

46. Glycerol-3-phosphate acyltransferase (C14:0), EC 2.3.1.15
   Glycerol 3-phosphate + Myristoyl-ACP (n-C14:0ACP) -> 1-tetradecanoyl-sn-glycerol 3-phosphate + Acyl carrier protein  (cytosol)
   Genes: WP_093365893.1

47. Glycerol-3-phosphate acyltransferase (C16:0), EC 2.3.1.15
   Glycerol 3-phosphate + Palmitoyl-ACP (n-C16:0ACP) -> 1-hexadecanoyl-sn-glycerol 3-phosphate + Acyl carrier protein  (cytosol)
   Genes: WP_093365269.1 or WP_093365893.1

48. Glycerol-3-phosphate acyltransferase (C16:1), EC 2.3.1.15
   Glycerol 3-phosphate + Cis-hexadec-9-enoyl-[acyl-carrier protein] (n-C16:1) -> 1-hexadec-9-enoyl-sn-glycerol 3-phosphate + Acyl carrier protein  (cytosol)
   Genes: WP_093365269.1 or WP_093365893.1

49. Glycerol-3-phosphate acyltransferase (C18:0), EC 2.3.1.15
   Glycerol 3-phosphate + Octadecanoyl-ACP (n-C18:0ACP) -> 1-octadecanoyl-sn-glycerol 3-phosphate + Acyl carrier protein  (cytosol)
   Genes: WP_093365269.1 or WP_093365893.1

50. Glycerol-3-phosphate acyltransferase (C18:1), EC 2.3.1.15
   Glycerol 3-phosphate + Cis-octadec-11-enoyl-[acyl-carrier protein] (n-C18:1) -> 1-octadec-11-enoyl-sn-glycerol 3-phosphate + Acyl carrier protein  (cytosol)
   Genes: WP_093365269.1 or WP_093365893.1

51. Glycerol-3-phosphate dehydrogenase (NAD), EC 1.1.1.94
   Glycerol 3-phosphate + NAD+ <-> Dihydroxyacetone phosphate + H+ + NADH  (cytosol)
   Genes: WP_093367573.1

52. Lysophospholipase L2 (2-acylglycerophosphotidate, n-C14:0), EC 3.1.1.5
   2-tetradecanoyl-sn-glycerol 3-phosphate + H2O -> Glycerol 3-phosphate + 2 H+ + Tetradecanoate (n-C14:0)  (cytosol)

53. Lysophospholipase L2 (2-acylglycerophosphotidate, n-C14:1), EC 3.1.1.5
   2-tetradec-7-enoyl-sn-glycerol 3-phosphate + H2O -> Glycerol 3-phosphate + 2 H+ + Tetradecenoate (n-C14:1)  (cytosol)

54. 2-acyl-glycerophospho-ethanolamine acyltransferase (n-C14:1)
   2-Acyl-sn-glycero-3-phosphoethanolamine (n-C14:1) + ATP + Tetradecenoate (n-C14:1) -> AMP + Phosphatidylethanolamine (ditetradec-7-enoyl, n-C14:1) + Diphosphate  (cytosol)

55. Lysophospholipase L2 (2-acylglycerophosphotidate, n-C16:1)
   2-hexadec-9-enoyl-sn-glycerol 3-phosphate + H2O -> Glycerol 3-phosphate + 2 H+ + Hexadecenoate (n-C16:1)  (cytosol)

56. Lysophospholipase L2 (2-acylglycerophosphotidate, n-C18:0), EC 3.1.1.5
   2-octadecanoyl-sn-glycerol 3-phosphate + H2O -> Glycerol 3-phosphate + 2 H+ + Octadecanoate (n-C18:0)  (cytosol)

57. Lysophospholipase L2 (2-acylglycerophosphotidate, n-C18:1)
   2-octadec-11-enoyl-sn-glycerol 3-phosphate + H2O -> Glycerol 3-phosphate + 2 H+ + Octadecenoate (n-C18:1)  (cytosol)

58. Lysophospholipase L2 (2-acylglycerophosphoethanolamine, n-C12:0)
   2-Acyl-sn-glycero-3-phosphoethanolamine (n-C12:0) + H2O -> Dodecanoate (n-C12:0) + Sn-Glycero-3-phosphoethanolamine + H+  (cytosol)

59. Glycerophosphodiester phosphodiesterase (Glycerophosphoethanolamine), EC 3.1.4.46
   Sn-Glycero-3-phosphoethanolamine + H2O -> Ethanolamine + Glycerol 3-phosphate + H+  (cytosol)
   Genes: WP_093364574.1 or WP_093365750.1 or WP_093366926.1

60. Lysophospholipase L2 (2-acylglycerophosphoethanolamine, n-C14:0)
   2-Acyl-sn-glycero-3-phosphoethanolamine (n-C14:0) + H2O -> Sn-Glycero-3-phosphoethanolamine + H+ + Tetradecanoate (n-C14:0)  (cytosol)

61. Lysophospholipase L2 (2-acylglycerophosphoethanolamine, n-C16:0), EC 3.1.1.5
   2-Acyl-sn-glycero-3-phosphoethanolamine (n-C16:0) + H2O -> Sn-Glycero-3-phosphoethanolamine + H+ + Hexadecanoate (n-C16:0)  (cytosol)
   Genes: WP_093363162.1

62. 2-acyl-glycerophospho-glycerol acyltransferase (n-C16:0)
   2-Acyl-sn-glycero-3-phosphoglycerol (n-C16:0) + ATP + Hexadecanoate (n-C16:0) -> AMP + Phosphatidylglycerol (dihexadecanoyl, n-C16:0) + Diphosphate  (cytosol)

63. Lysophospholipase L2 (2-acylglycerophosphoethanolamine, n-C16:1)
   2-Acyl-sn-glycero-3-phosphoethanolamine (n-C16:1) + H2O -> Sn-Glycero-3-phosphoethanolamine + H+ + Hexadecenoate (n-C16:1)  (cytosol)

64. Lysophospholipase L2 (2-acylglycerophosphoethanolamine, n-C18:0), EC 3.1.1.5
   2-Acyl-sn-glycero-3-phosphoethanolamine (n-C18:0) + H2O -> Sn-Glycero-3-phosphoethanolamine + H+ + Octadecanoate (n-C18:0)  (cytosol)
   Genes: WP_093363162.1

65. Lysophospholipase L2 (2-acylglycerophosphoethanolamine, n-C18:1)
   2-Acyl-sn-glycero-3-phosphoethanolamine (n-C18:1) + H2O -> Sn-Glycero-3-phosphoethanolamine + H+ + Octadecenoate (n-C18:1)  (cytosol)

66. Lysophospholipase L2 (2-acylglycerophosphoglycerol, n-C16:1)
   2-Acyl-sn-glycero-3-phosphoglycerol (n-C16:1) + H2O -> Glycerophosphoglycerol + H+ + Hexadecenoate (n-C16:1)  (cytosol)

67. Glycerophosphodiester phosphodiesterase (Glycerophosphoglycerol), EC 3.1.4.46
   Glycerophosphoglycerol + H2O -> Glycerol + Glycerol 3-phosphate + H+  (cytosol)
   Genes: WP_093364574.1 or WP_093365750.1 or WP_093366926.1

68. Phosphatidate phosphatase (periplasmic, n-C16:1)
   H2O + 1,2-dihexadec-9-enoyl-sn-glycerol 3-phosphate -> 1,2-Diacyl-sn-glycerol (dihexadec-9-enoyl, n-C16:1) + Phosphate  (periplasm)

69. Phosphatidylglycerol phosphate phosphatase (periplasm, n-C16:1), EC 3.1.3.27
   H2O + Phosphatidylglycerophosphate (dihexadec-9-enoyl, n-C16:1) -> Phosphatidylglycerol (dihexadec-9-enoyl, n-C16:1) + Phosphate  (periplasm)

70. Phospholipase A1 (phosphatidylglycerol, n-C16:1) (periplasm)
   H2O + Phosphatidylglycerol (dihexadec-9-enoyl, n-C16:1) -> 2-Acyl-sn-glycero-3-phosphoglycerol (n-C16:1) + H+ + Hexadecenoate (n-C16:1)  (periplasm)

71. Phospholipase A1 (phosphatidate, n-C12:0) (periplasm), EC 3.1.1.32
   H2O + 1,2-didodecanoyl-sn-glycerol 3-phosphate -> 2-dodecanoyl-sn-glycerol 3-phosphate + Dodecanoate (n-C12:0)  (periplasm)

72. Phospholipase A1 (phosphatidate, n-C14:0) (periplasm), EC 3.1.1.32
   H2O + 1,2-ditetradecanoyl-sn-glycerol 3-phosphate -> 2-tetradecanoyl-sn-glycerol 3-phosphate + Tetradecanoate (n-C14:0)  (periplasm)

73. Phospholipase A1 (phosphatidate, n-C14:1) (periplasm), EC 3.1.1.32
   H2O + 1,2-ditetradec-7-enoyl-sn-glycerol 3-phosphate -> 2-tetradec-7-enoyl-sn-glycerol 3-phosphate + Tetradecenoate (n-C14:1)  (periplasm)

74. Phospholipase A1 (phosphatidate, n-C16:1) (periplasm)
   H2O + 1,2-dihexadec-9-enoyl-sn-glycerol 3-phosphate -> 2-hexadec-9-enoyl-sn-glycerol 3-phosphate + Hexadecenoate (n-C16:1)  (periplasm)

75. Phospholipase A1 (phosphatidate, n-C18:0) (periplasm), EC 3.1.1.32
   H2O + 1,2-dioctadecanoyl-sn-glycerol 3-phosphate -> 2-octadecanoyl-sn-glycerol 3-phosphate + Octadecanoate (n-C18:0)  (periplasm)

76. Phospholipase A1 (phosphatidate, n-C18:1) (periplasm)
   H2O + 1,2-dioctadec-11-enoyl-sn-glycerol 3-phosphate -> 2-octadec-11-enoyl-sn-glycerol 3-phosphate + Octadecenoate (n-C18:1)  (periplasm)

77. Phospholipase A1 (phosphatidylethanolamine, n-C12:0) (periplasm)
   H2O + Phosphatidylethanolamine (didodecanoyl, n-C12:0) -> 2-Acyl-sn-glycero-3-phosphoethanolamine (n-C12:0) + Dodecanoate (n-C12:0) + H+  (periplasm)

78. Phospholipase A1 (phosphatidylethanolamine, n-C14:0) (periplasm)
   H2O + Phosphatidylethanolamine (ditetradecanoyl, n-C14:0) -> 2-Acyl-sn-glycero-3-phosphoethanolamine (n-C14:0) + H+ + Tetradecanoate (n-C14:0)  (periplasm)

79. Phospholipase A1 (phosphatidylethanolamine, n-C14:1) (periplasm)
   H2O + Phosphatidylethanolamine (ditetradec-7-enoyl, n-C14:1) -> 2-Acyl-sn-glycero-3-phosphoethanolamine (n-C14:1) + H+ + Tetradecenoate (n-C14:1)  (periplasm)

80. Phospholipase A1 (phosphatidylethanolamine, n-C16:0) (periplasm), EC 3.1.1.32
   H2O + Phosphatidylethanolamine (dihexadecanoyl, n-C16:0) -> 2-Acyl-sn-glycero-3-phosphoethanolamine (n-C16:0) + H+ + Hexadecanoate (n-C16:0)  (periplasm)

81. Phospholipase A1 (phosphatidylethanolamine, n-C16:1) (periplasm)
   H2O + Phosphatidylethanolamine (dihexadec-9enoyl, n-C16:1) -> 2-Acyl-sn-glycero-3-phosphoethanolamine (n-C16:1) + H+ + Hexadecenoate (n-C16:1)  (periplasm)

82. Phospholipase A1 (phosphatidylethanolamine, n-C18:0) (periplasm), EC 3.1.1.32
   H2O + Phosphatidylethanolamine (dioctadecanoyl, n-C18:0) -> 2-Acyl-sn-glycero-3-phosphoethanolamine (n-C18:0) + H+ + Octadecanoate (n-C18:0)  (periplasm)

83. Phospholipase A1 (phosphatidylethanolamine, n-C18:1) (periplasm)
   H2O + Phosphatidylethanolamine (dioctadec-11-enoyl, n-C18:1) -> 2-Acyl-sn-glycero-3-phosphoethanolamine (n-C18:1) + H+ + Octadecenoate (n-C18:1)  (periplasm)

84. Phospholipase A1 (phosphatidylglycerol, n-C16:0) (periplasm)
   H2O + Phosphatidylglycerol (dihexadecanoyl, n-C16:0) -> 2-Acyl-sn-glycero-3-phosphoglycerol (n-C16:0) + H+ + Hexadecanoate (n-C16:0)  (periplasm)

85. Phospholipase A2 (phosphatidate, n-C16:0) (periplasm), EC 3.1.1.4
   H2O + 1,2-dihexadecanoyl-sn-glycerol 3-phosphate -> 1-hexadecanoyl-sn-glycerol 3-phosphate + H+ + Hexadecanoate (n-C16:0)  (periplasm)

86. Lysophospholipase L1 (2-acylglycerophosphotidate, n-C16:0) (periplasm), EC 3.1.1.5
   1-hexadecanoyl-sn-glycerol 3-phosphate + H2O -> Glycerol 3-phosphate + H+ + Hexadecanoate (n-C16:0)  (periplasm)

Genes: WP_093365893.1, WP_093366577.1, WP_093367298.1, WP_093364125.1, WP_093365269.1, WP_093367427.1, WP_093367573.1, WP_093364574.1, WP_093365750.1, WP_093366926.1, WP_093363162.1, WP_093366429.1, WP_093366876.1